# External stimuli response > temperature > heat response > organellar chaperone (Clp-p/Clp-m)

Organism: Zostera marina
Source: MapMan bin assignment (PLAZA 5.0)

Genes assigned to this bin (1):
- Zosma06g23440

Identifier: 26.4.2.4
Parent bin: External stimuli response > temperature > heat response
